A KEGG organism pathway
Organism: Zhongshania aliphaticivorans (Prokaryotes > Bacteria > other Gammaproteobacteria > Zhongshania)
The steps and any description are KEGG's general ones. This genome's genes are matched to them by orthology.
Only part of this genome's gene assignments is listed here.

## Interactions and regulation (reference wiring, genes placed by orthology)
- AZF00_16555 [ptsP] activates AZF00_14765 [ptsO] by phosphorylation.
- AZF00_14765 [ptsO] activates AZF00_14755 [ptsN] by phosphorylation.
- Nitrogen is linked to AZF00_14755 [ptsN] (relation type not given).

## Genes
- AZF00_14755: PTS fructose transporter subunit IIA [K02806; EC 2.7.1.-]
- AZF00_16555: phosphoenolpyruvate--protein phosphotransferase [K08484; EC 2.7.3.9]
- AZF00_14765: phosphocarrier protein HPr [K08485]

The pathway described above: Phosphotransferase system (PTS) - Zhongshania aliphaticivorans
KEGG pathway zal02060
Class: Environmental Information Processing > Membrane transport
